Organism: Alishewanella aestuarii B11. Proteins placed by automatic annotation (unreviewed entries).

Sub-pathway: (S)-dihydroorotate from bicarbonate
Step 1 of 3: carbamoyl-phosphate synthase (glutamine-hydrolyzing) (EC 6.3.5.5); glutaminase (EC 3.5.1.2). Genes: carA (AEST_19830, J1QHA1)
  hydrogencarbonate + L-glutamine + 2 ATP + H2O = carbamoyl phosphate + L-glutamate + 2 ADP + phosphate + 2 H(+) [RHEA:18633]
  L-glutamine + H2O = L-glutamate + NH4(+) [RHEA:15889]
Step 1 of 3: carbamoyl-phosphate synthase (glutamine-hydrolyzing) (EC 6.3.5.5); carbamoyl-phosphate synthase (ammonia) (EC 6.3.4.16). Genes: carB (AEST_19820, J1YAQ8)
  hydrogencarbonate + L-glutamine + 2 ATP + H2O = carbamoyl phosphate + L-glutamate + 2 ADP + phosphate + 2 H(+) [RHEA:18633]
  hydrogencarbonate + NH4(+) + 2 ATP = carbamoyl phosphate + 2 ADP + phosphate + 2 H(+) [RHEA:18029]
Step 2 of 3: aspartate carbamoyltransferase (EC 2.1.3.2). Genes: AEST_07720 (J1QLH9)
  carbamoyl phosphate + L-aspartate = N-carbamoyl-L-aspartate + phosphate + H(+) [RHEA:20013]
Step 3 of 3: dihydroorotase (EC 3.5.2.3). Genes: pyrC (AEST_02840, J1Q6B9)
  (S)-dihydroorotate + H2O = N-carbamoyl-L-aspartate + H(+) [RHEA:24296]

Sub-pathway: orotate from (S)-dihydroorotate (quinone route)
Step 1 of 1: dihydroorotate dehydrogenase (quinone) (EC 1.3.5.2). Genes: pyrD (AEST_16810, J2IDX9)
  (S)-dihydroorotate + a quinone = orotate + a quinol [RHEA:30187]

Sub-pathway: UMP from orotate
Step 1 of 2: orotate phosphoribosyltransferase (EC 2.4.2.10). Genes: pyrE (AEST_05090, J2IHC6)
  orotidine 5'-phosphate + diphosphate = orotate + 5-phospho-alpha-D-ribose 1-diphosphate [RHEA:10380]
Step 2 of 2: orotidine-5'-phosphate decarboxylase (EC 4.1.1.23). Genes: pyrF (AEST_17730, J2IFD9)
  orotidine 5'-phosphate + H(+) = UMP + CO2 [RHEA:11596]

Pathway: UMP biosynthesis via de novo pathway (pyrimidine metabolism) in Alishewanella aestuarii B11.
